A KEGG organism pathway
Organism: Burkholderia humptydooensis FDAARGOS_899 (Prokaryotes > Bacteria > Betaproteobacteria > Burkholderia)
The steps and any description are KEGG's general ones. This genome's genes are matched to them by orthology.

## Reaction sequence 1 (genes listed for only part of it)
1) L-Glutamate => 4-Aminobutanoate. Reaction R00261. No gene is listed for this step.
2) 4-Aminobutanoate <=> Succinate semialdehyde. 4-Aminobutanoate + 2-Oxoglutarate <=> Succinate semialdehyde + L-Glutamate (R01648, EC 2.6.1.19). Catalysed by 4-aminobutyrate aminotransferase: I6G56_30870.
3) Succinate semialdehyde => Succinate. Succinate semialdehyde + NAD+ + H2O <=> Succinate + NADH + H+ (R00713, EC 1.2.1.16). Catalysed by succinate-semialdehyde dehydrogenase / glutarate-semialdehyde dehydrogenase: gabD (I6G56_30865). Alternatively: Succinate semialdehyde + NADP+ + H2O <=> Succinate + NADPH + H+ (R00714, EC 1.2.1.16, 1.2.1.79). Catalysed by succinate-semialdehyde dehydrogenase / glutarate-semialdehyde dehydrogenase: gabD.

## Further reactions
* L-Glutamate <=> Ammonia + 2-Oxoglutarate. L-Glutamate + NAD+ + H2O <=> 2-Oxoglutarate + Ammonia + NADH + H+ (R00243, EC 1.4.1.3). Catalysed by glutamate dehydrogenase (NAD(P)+): I6G56_17280.
* L-Glutamate <=> Ammonia + 2-Oxoglutarate. L-Glutamate + NADP+ + H2O <=> 2-Oxoglutarate + Ammonia + NADPH + H+ (R00248, EC 1.4.1.13, 1.4.1.3). Catalysed by glutamate dehydrogenase (NAD(P)+): I6G56_17280; glutamate synthase (NADPH) large chain: I6G56_18760; glutamate synthase (NADPH) small chain: I6G56_18755.
* L-Glutamine + 2-Oxoglutarate => L-Glutamate. 2 L-Glutamate + NADP+ <=> L-Glutamine + 2-Oxoglutarate + NADPH + H+ (R00114, EC 1.4.1.13). Catalysed by glutamate synthase (NADPH) large chain: I6G56_18760; glutamate synthase (NADPH) small chain: I6G56_18755.
* L-Glutamate => L-Glutamine. ATP + L-Glutamate + Ammonia <=> ADP + Orthophosphate + L-Glutamine (R00253, EC 6.3.1.2). Catalysed by glutamine synthetase: glnA (I6G56_13800), I6G56_13885, I6G56_31465.
* L-Glutamine => Ammonia + L-Glutamate. L-Glutamine + H2O <=> L-Glutamate + Ammonia (R00256, EC 3.5.1.2, 6.3.5.5). Catalysed by glutaminase: I6G56_24950; carbamoyl-phosphate synthase large subunit: carB (I6G56_08495); carbamoyl-phosphate synthase small subunit: carA (I6G56_08485).
* L-Glutamine => Carbamoyl phosphate. 2 ATP + L-Glutamine + HCO3- + H2O <=> 2 ADP + Orthophosphate + L-Glutamate + Carbamoyl phosphate (R00575, EC 6.3.5.5). Catalysed by carbamoyl-phosphate synthase large subunit: carB; carbamoyl-phosphate synthase small subunit: carA.
* L-Glutamine => D-Glucosamine 6-phosphate. L-Glutamine + D-Fructose 6-phosphate <=> L-Glutamate + D-Glucosamine 6-phosphate (R00768, EC 2.6.1.16). Catalysed by glutamine---fructose-6-phosphate transaminase (isomerizing): glmS (I6G56_03010), I6G56_03850, glmS (I6G56_08280), glmS (I6G56_28100).
* L-Glutamine => 5-Phosphoribosylamine. 5-Phosphoribosylamine + Diphosphate + L-Glutamate <=> L-Glutamine + 5-Phospho-alpha-D-ribose 1-diphosphate + H2O (R01072, EC 2.4.2.14). Catalysed by amidophosphoribosyltransferase: purF (I6G56_32030).
* (S)-1-Pyrroline-5-carboxylate <=> L-Glutamate. (S)-1-Pyrroline-5-carboxylate + NAD+ + 2 H2O <=> L-Glutamate + NADH + H+ (R00707, EC 1.2.1.88). Catalysed by RHH-type transcriptional regulator, proline utilization regulon repressor / proline dehydrogenase / delta 1-pyrroline-5-carboxylate dehydrogenase: putA (I6G56_19995).
* (S)-1-Pyrroline-5-carboxylate <=> L-Glutamate. (S)-1-Pyrroline-5-carboxylate + NADP+ + 2 H2O <=> L-Glutamate + NADPH + H+ (R00708, EC 1.2.1.88). Catalysed by RHH-type transcriptional regulator, proline utilization regulon repressor / proline dehydrogenase / delta 1-pyrroline-5-carboxylate dehydrogenase: putA.
* L-Alanine <=> Pyruvate. L-Alanine + 2-Oxoglutarate <=> Pyruvate + L-Glutamate (R00258, EC 2.6.1.2). Catalysed by alanine-synthesizing transaminase: I6G56_12190.
* Pyruvate => L-Alanine. L-Alanine + NAD+ + H2O <=> Pyruvate + Ammonia + NADH + H+ (R00396, EC 1.4.1.1). Catalysed by alanine dehydrogenase: ald (I6G56_29675).
* L-Aspartate => Oxaloacetate. L-Aspartate + H2O + Oxygen <=> Oxaloacetate + Ammonia + Hydrogen peroxide (R00357, EC 1.4.3.16). Catalysed by L-aspartate oxidase: nadB (I6G56_05670).
* L-Asparagine => L-Aspartate. L-Asparagine + H2O <=> L-Aspartate + Ammonia (R00485, EC 3.5.1.1). Catalysed by L-asparaginase: I6G56_12340; L-asparaginase / beta-aspartyl-peptidase: I6G56_21465.
* L-Aspartate <=> L-Asparagine. ATP + L-Aspartate + L-Glutamine + H2O <=> AMP + Diphosphate + L-Asparagine + L-Glutamate (R00578, EC 6.3.5.4). Catalysed by asparagine synthase (glutamine-hydrolysing): asnB (I6G56_04605), asnB (I6G56_11085), asnB (I6G56_24715), asnB (I6G56_25785).
* L-Aspartate => N6-(1,2-Dicarboxyethyl)-AMP. GTP + IMP + L-Aspartate <=> GDP + Orthophosphate + N6-(1,2-Dicarboxyethyl)-AMP (R01135, EC 6.3.4.4). Catalysed by adenylosuccinate synthase: I6G56_11905.
* N6-(1,2-Dicarboxyethyl)-AMP => Fumarate. N6-(1,2-Dicarboxyethyl)-AMP <=> Fumarate + AMP (R01083, EC 4.3.2.2). Catalysed by adenylosuccinate lyase: purB (I6G56_17295).
* L-Aspartate => N-Carbamoyl-L-aspartate. Carbamoyl phosphate + L-Aspartate <=> Orthophosphate + N-Carbamoyl-L-aspartate (R01397, EC 2.1.3.2). Catalysed by aspartate carbamoyltransferase catalytic subunit: I6G56_16125, I6G56_22055.
* L-Aspartate => N-(L-Arginino)succinate. ATP + L-Citrulline + L-Aspartate <=> AMP + Diphosphate + N-(L-Arginino)succinate (R01954, EC 6.3.4.5). Catalysed by argininosuccinate synthase: argG (I6G56_02970).
* N-(L-Arginino)succinate => Fumarate. N-(L-Arginino)succinate <=> Fumarate + L-Arginine (R01086, EC 4.3.2.1). Catalysed by argininosuccinate lyase: argH (I6G56_01200), argH (I6G56_06105).

The pathway described above: Alanine, aspartate and glutamate metabolism - Burkholderia humptydooensis FDAARGOS_899
KEGG pathway bhg00250
Class: Metabolism > Amino acid metabolism
